Biotin metabolism - Peromyscus maniculatus bairdii (prairie deer mouse)
KEGG pathway pmav00780
Organism: Peromyscus maniculatus bairdii (prairie deer mouse) (Eukaryotes > Animals > Mammals > Rodents)
Genes are placed on KEGG's reference pathway by orthology. The organism may not use every step.
Only part of this genome's gene assignments is listed here.
Class: Metabolism > Metabolism of cofactors and vitamins

Biotin (vitamin H or vitamin B7) is the essential cofactor of biotin-dependent carboxylases, such as pyruvate carboxylase and acetyl-CoA carboxylase. Mammals cannot synthesize biotin, while in bacteria, fungi, and plants it is synthesized from pimelate thioester through different pathways. In E. coli and many organisms, pimelate thioester is derived from malonyl-ACP. The pathway starts with the methylation to malonyl-ACP methyl ester, followed by the fatty acid chain elongation cycle to form pimeloyl-ACP methyl ester, which is then demethylated to form pimeloyl-ACP. Pimeloyl-ACP is converted to biotin through the final four steps in the biotin bicyclic ring assembly, which are conserved among biotin-producing organisms. In B. subtilis, biotin is derived from pimeloyl-ACP formed by oxidative cleavage of long-chain acyl-ACPs. Some bacteria synthesize biotin from pimeloyl-CoA derived from pimelate. Biotin is covalently attached to biotin-dependent carboxylase by biotin protein ligase, also known as holocarboxylase synthase in mammals, to form an active holocarboxylase. After degradation of the biotinylated carboxylase into biocytin, it is further degraded by biotinidase to release free biotin, which is recycled in holocarboxylase synthesis. Biotin is catabolized by beta-oxidation of the valeric acid side chain or oxidation of sulfur in the heterocyclic ring.

Reactions:
* Malonyl-[acp] methyl ester => 3-Ketoglutaryl-[acp] methyl ester. Malonyl-[acp] methyl ester + Malonyl-[acyl-carrier protein] <=> 3-Ketoglutaryl-[acp] methyl ester + CO2 + Acyl-carrier protein (R10115, EC 2.3.1.179). Catalysed by 3-oxoacyl-[acyl-carrier-protein] synthase II: Oxsm (102915643).
* Glutaryl-[acp] methyl ester => 3-Ketopimeloyl-[acp] methyl ester. Glutaryl-[acp] methyl ester + Malonyl-[acyl-carrier protein] <=> 3-Ketopimeloyl-[acp] methyl ester + CO2 + Acyl-carrier protein (R10119, EC 2.3.1.179). Catalysed by 3-oxoacyl-[acyl-carrier-protein] synthase II: Oxsm.
* Biotin => Biotinyl-5'-AMP. ATP + Biotin <=> Diphosphate + Biotinyl-5'-AMP (R01074, EC 6.3.4.10, 6.3.4.11, 6.3.4.15, 6.3.4.9). Catalysed by biotin---protein ligase: Hlcs (102906617).
* Biotinyl-5'-AMP => Holo-[carboxylase]. Biotinyl-5'-AMP + Apo-[carboxylase] <=> AMP + Holo-[carboxylase] (R05145, EC 6.3.4.10, 6.3.4.11, 6.3.4.15, 6.3.4.9). Catalysed by biotin---protein ligase: Hlcs.
* Biocytin => L-Lysine + Biotin. Biocytin + H2O <=> Biotin + L-Lysine (R01077, EC 3.5.1.12). Catalysed by biotinidase: Btd (102912855).
